A6HEI3
Organism: Rattus norvegicus (translated from human by orthology)
Evidence: text mining, prediction, high-throughput screens or automatic expansion of pathway diagrams; not curated as such by hand
Identifier: A6HEI3

Text-mined or predicted regulation:
- Pax3 induces transcription of A6HEI3 [ExTRI; PMID 17710433]
- Transcription factors without a cited paper, each regulates transcription of A6HEI3: A0A0G2JXN7, A0A0G2K7Q3, A0A8I5ZW83, A0A8I5ZY95, A0A8I6AKC1, A6HIJ2, A6HJ62, Atf2, Batf, Bcl11a, Bcl6, Cdx2, Crem, Elf3, Fli1, Foxp1, Gata1, Gtf2b, Hmbox1, Hnf1b, Irf1, Irf2, Klf6, Maf, Mef2a, Nfatc1, Nfic, Nfkb1, Nfkb2, Rbpj, Rela, Relb, Smad5, Sox6, Stat5b, Tcf7, Terf1, Terf2, Yy1, Zeb2 [ReMap, DoRothEA confidence D]; A0A8I5ZMQ8, E2f4, Esr1, Ets1, Fos, Foxa1, Gata2, Gata3, Hnf4a, Prdm14, Runx1, Spi1, Tfap2c, Tp53 [PAZAR, DoRothEA confidence D]; A6HTZ6, Runx3 [ARACNe-GTEx, ReMap, DoRothEA confidence C]; Tal1 [PAZAR, ReMap, DoRothEA confidence B]